Organism: Olea europaea
Source: MapMan bin assignment (PLAZA 5.0)

Subgroup 1 (1):
Oeu056060.1

Subgroup 2 (8):
Oeu014750.1 Oeu020661.1 Oeu014752.1 Oeu022291.1 Oeu011455.1 Oeu000856.1 Oeu011167.1 Oeu023715.1

Subgroup 3 (103):
Oeu051329.1, Oeu016715.1, Oeu024131.1, Oeu014786.1, Oeu061491.1, Oeu030053.1, Oeu045988.1, Oeu047068.1, Oeu049270.1, Oeu056924.1, Oeu009234.1, Oeu024543.1, Oeu010137.1, Oeu009398.1, Oeu028657.1, Oeu013243.1, Oeu022123.1, Oeu022683.1, Oeu047204.1, Oeu015544.1, Oeu059554.1, Oeu031182.1, Oeu043690.1, Oeu025671.3, Oeu002390.1,
Oeu061698.1, Oeu025157.1, Oeu008676.1, Oeu029657.1, Oeu027753.1, Oeu034130.1, Oeu045936.1, Oeu009401.1, Oeu020907.1, Oeu040415.1, Oeu002398.1, Oeu031295.1, Oeu005926.1, Oeu039511.1, Oeu025898.1, Oeu031651.2, Oeu047069.1, Oeu052874.1, Oeu020232.1, Oeu001814.1, Oeu018557.4, Oeu050288.1, Oeu047780.1, Oeu008891.1, Oeu004911.1,
Oeu030915.1, Oeu025911.1, Oeu054372.1, Oeu025793.1, Oeu002243.1, Oeu031296.1, Oeu011073.1, Oeu036574.1, Oeu014828.1, Oeu033050.1, Oeu025307.1, Oeu046780.1, Oeu032135.1, Oeu015683.2, Oeu052878.1, Oeu004105.1, Oeu029298.1, Oeu012573.1, Oeu059547.2, Oeu043681.1, Oeu033126.1, Oeu061143.2, Oeu049899.1, Oeu001554.1, Oeu007925.1,
Oeu040097.1, Oeu061142.1, Oeu041630.1, Oeu033970.1, Oeu047860.1, Oeu046586.1, Oeu021319.1, Oeu061122.1, Oeu014785.1, Oeu042463.1, Oeu021312.1, Oeu035439.1, Oeu014708.1, Oeu054785.1, Oeu063388.1, Oeu007171.1, Oeu012574.1, Oeu017456.1, Oeu032407.1, Oeu032833.1, Oeu056678.1, Oeu009221.1, Oeu061290.1, Oeu028341.1, Oeu025158.1,
Oeu018383.3, Oeu047067.1, Oeu005203.2

Subgroup 4 (3):
Oeu050024.1, Oeu012132.1, Oeu023749.1

MapMan bin: Protein homeostasis > ubiquitin-proteasome system > ubiquitin-fold protein conjugation > Cullin-based ubiquitylation complexes > SKP1-CUL1-FBX (SCF) E3 ubiquitin ligase complexes > F-BOX substrate adaptor activities
Identifier: 19.2.2.8.1.4
Parent bin: Protein homeostasis > ubiquitin-proteasome system > ubiquitin-fold protein conjugation > Cullin-based ubiquitylation complexes > SKP1-CUL1-FBX (SCF) E3 ubiquitin ligase complexes
Child terms with annotated genes: Protein homeostasis > ubiquitin-proteasome system > ubiquitin-fold protein conjugation > Cullin-based ubiquitylation complexes > SKP1-CUL1-FBX (SCF) E3 ubiquitin ligase complexes > F-BOX substrate adaptor activities > substrate adaptor (UFO) (1); Protein homeostasis > ubiquitin-proteasome system > ubiquitin-fold protein conjugation > Cullin-based ubiquitylation complexes > SKP1-CUL1-FBX (SCF) E3 ubiquitin ligase complexes > F-BOX substrate adaptor activities > substrate adaptor (EDL) (8); Protein homeostasis > ubiquitin-proteasome system > ubiquitin-fold protein conjugation > Cullin-based ubiquitylation complexes > SKP1-CUL1-FBX (SCF) E3 ubiquitin ligase complexes > F-BOX substrate adaptor activities > substrate adaptor (FBX) (103); Protein homeostasis > ubiquitin-proteasome system > ubiquitin-fold protein conjugation > Cullin-based ubiquitylation complexes > SKP1-CUL1-FBX (SCF) E3 ubiquitin ligase complexes > F-BOX substrate adaptor activities > substrate adaptor (RAE-like) (3)
